Regulon: Aqcoe2G001000 targets
Species: Aquilegia coerulea
Database: PlantRegMap
Method: promoter scan with the factor's binding motif, no further support

Genes with the motif in their promoter (1218):
Aqcoe4G125600 Aqcoe5G470200 Aqcoe1G051000 Aqcoe5G206900 Aqcoe7G222100 Aqcoe1G421900 Aqcoe4G188100 Aqcoe5G052900 Aqcoe1G393400 Aqcoe7G426800 Aqcoe5G471700 Aqcoe1G293200 Aqcoe5G163400 Aqcoe1G169400 Aqcoe6G088100 Aqcoe2G305600 Aqcoe7G414200 Aqcoe5G393700 Aqcoe6G207000 Aqcoe3G354700 Aqcoe3G048700 Aqcoe7G300500 Aqcoe1G371400 Aqcoe3G352000 Aqcoe1G192700
Aqcoe1G342200 Aqcoe2G425700 Aqcoe2G361300 Aqcoe3G069800 Aqcoe5G079100 Aqcoe1G330100 Aqcoe1G156200 Aqcoe6G061800 Aqcoe4G126400 Aqcoe1G020400 Aqcoe3G401100 Aqcoe3G318300 Aqcoe4G281600 Aqcoe5G235400 Aqcoe7G326300 Aqcoe1G259100 Aqcoe1G405000 Aqcoe3G323600 Aqcoe5G196900 Aqcoe5G029200 Aqcoe3G127800 Aqcoe2G309700 Aqcoe4G197400 Aqcoe1G128900 Aqcoe6G061100
Aqcoe3G222100 Aqcoe4G085400 Aqcoe6G030400 Aqcoe1G392400 Aqcoe6G102300 Aqcoe6G083300 Aqcoe2G105200 Aqcoe4G057200 Aqcoe4G189100 Aqcoe3G273300 Aqcoe1G414200 Aqcoe3G230800 Aqcoe5G415000 Aqcoe7G015800 Aqcoe5G065100 Aqcoe7G389800 Aqcoe3G110200 Aqcoe3G245600 Aqcoe1G039800 Aqcoe2G164800 Aqcoe5G417100 Aqcoe3G103200 Aqcoe5G146700 Aqcoe7G295700 Aqcoe6G288100
Aqcoe7G421200 Aqcoe1G079900 Aqcoe3G442900 Aqcoe1G354200 Aqcoe3G144800 Aqcoe1G151000 Aqcoe7G246000 Aqcoe7G063600 Aqcoe3G404100 Aqcoe7G295600 Aqcoe6G080000 Aqcoe2G315000 Aqcoe5G144700 Aqcoe2G343000 Aqcoe3G108600 Aqcoe6G298700 Aqcoe1G152100 Aqcoe4G130400 Aqcoe2G073600 Aqcoe7G311600 Aqcoe7G087100 Aqcoe5G171100 Aqcoe7G272600 Aqcoe2G191500 Aqcoe3G141700
Aqcoe2G359700 Aqcoe2G404500 Aqcoe7G355900 Aqcoe5G207200 Aqcoe4G034900 Aqcoe7G386000 Aqcoe7G277600 Aqcoe7G333400 Aqcoe3G403300 Aqcoe5G409600 Aqcoe7G374400 Aqcoe1G171000 Aqcoe2G332000 Aqcoe1G241100 Aqcoe3G200100 Aqcoe6G037600 Aqcoe6G148400 Aqcoe7G110400 Aqcoe2G047400 Aqcoe5G356700 Aqcoe1G104200 Aqcoe1G400800 Aqcoe6G057700 Aqcoe7G197300 Aqcoe3G103100
Aqcoe6G244900 Aqcoe2G320400 Aqcoe4G020200 Aqcoe2G432600 Aqcoe3G221100 Aqcoe2G428600 Aqcoe3G116200 Aqcoe7G378300 Aqcoe3G348300 Aqcoe1G481700 Aqcoe7G112400 Aqcoe7G233000 Aqcoe1G161700 Aqcoe6G064100 Aqcoe5G120800 Aqcoe7G435100 Aqcoe6G227600 Aqcoe2G407500 Aqcoe3G415500 Aqcoe4G117700 Aqcoe6G178000 Aqcoe5G214400 Aqcoe2G004600 Aqcoe5G326200 Aqcoe3G105400
Aqcoe2G178200 Aqcoe5G298200 Aqcoe3G280200 Aqcoe7G369200 Aqcoe3G003000 Aqcoe7G376900 Aqcoe5G003600 Aqcoe6G238000 Aqcoe5G308700 Aqcoe1G265700 Aqcoe7G047600 Aqcoe3G412200 Aqcoe7G208000 Aqcoe1G148400 Aqcoe2G437000 Aqcoe5G369500 Aqcoe5G193500 Aqcoe2G082400 Aqcoe7G036000 Aqcoe2G198800 Aqcoe1G054900 Aqcoe1G391100 Aqcoe2G404800 Aqcoe2G361400 Aqcoe7G215100
Aqcoe2G335800 Aqcoe7G387400 Aqcoe2G019200 Aqcoe1G469200 Aqcoe2G005700 Aqcoe5G184700 Aqcoe6G143900 Aqcoe6G303000 Aqcoe4G212800 Aqcoe6G301600 Aqcoe2G243200 Aqcoe5G322300 Aqcoe6G111500 Aqcoe2G401000 Aqcoe7G429900 Aqcoe5G469000 Aqcoe5G294300 Aqcoe6G117400 Aqcoe6G100300 Aqcoe4G001100 Aqcoe1G367000 Aqcoe2G351200 Aqcoe6G324800 Aqcoe6G215100 Aqcoe6G048800
Aqcoe0112s0003 Aqcoe2G060700 Aqcoe5G462900 Aqcoe4G113700 Aqcoe3G329700 Aqcoe2G078000 Aqcoe7G032600 Aqcoe7G125800 Aqcoe6G049300 Aqcoe0082s0005 Aqcoe1G080400 Aqcoe5G022200 Aqcoe2G342400 Aqcoe2G080800 Aqcoe2G231200 Aqcoe1G239400 Aqcoe2G102300 Aqcoe6G065300 Aqcoe4G223100 Aqcoe4G313900 Aqcoe3G216700 Aqcoe3G200800 Aqcoe1G398100 Aqcoe2G243400 Aqcoe5G160100
Aqcoe1G116200 Aqcoe1G495000 Aqcoe7G084300 Aqcoe2G107700 Aqcoe5G462400 Aqcoe3G021500 Aqcoe4G110100 Aqcoe2G209100 Aqcoe4G195500 Aqcoe5G228200 Aqcoe5G256000 Aqcoe4G226200 Aqcoe1G282100 Aqcoe5G281900 Aqcoe0035s0002 Aqcoe1G121700 Aqcoe5G111500 Aqcoe7G374800 Aqcoe1G446600 Aqcoe7G252900 Aqcoe7G238600 Aqcoe1G416500 Aqcoe3G000700 Aqcoe4G250600 Aqcoe1G354700
Aqcoe3G331900 Aqcoe4G162200 Aqcoe4G185400 Aqcoe2G297700 Aqcoe6G301700 Aqcoe7G069900 Aqcoe7G214000 Aqcoe7G424200 Aqcoe7G120800 Aqcoe7G259000 Aqcoe7G363000 Aqcoe5G147700 Aqcoe3G260800 Aqcoe7G041600 Aqcoe7G442700 Aqcoe1G058500 Aqcoe5G096500 Aqcoe0637s0002 Aqcoe6G136000 Aqcoe2G236700 Aqcoe7G333200 Aqcoe1G037200 Aqcoe4G245500 Aqcoe2G285500 Aqcoe6G322900
Aqcoe3G320600 Aqcoe3G180500 Aqcoe2G144500 Aqcoe2G145100 Aqcoe6G002100 Aqcoe1G238400 Aqcoe5G342700 Aqcoe7G369500 Aqcoe4G079900 Aqcoe2G032900 Aqcoe4G127000 Aqcoe7G245200 Aqcoe3G064800 Aqcoe5G092200 Aqcoe1G318900 Aqcoe1G101900 Aqcoe3G433400 Aqcoe2G298600 Aqcoe7G133500 Aqcoe5G279800 Aqcoe7G020800 Aqcoe4G263000 Aqcoe5G233000 Aqcoe6G047900 Aqcoe1G338200
Aqcoe1G403100 Aqcoe2G264900 Aqcoe7G391400 Aqcoe3G210600 Aqcoe3G418100 Aqcoe5G173200 Aqcoe5G307200 Aqcoe2G068900 Aqcoe4G241200 Aqcoe1G250300 Aqcoe1G121900 Aqcoe2G255400 Aqcoe2G039700 Aqcoe6G110300 Aqcoe5G018100 Aqcoe5G424100 Aqcoe6G187600 Aqcoe5G155900 Aqcoe1G235900 Aqcoe5G274000 Aqcoe5G073400 Aqcoe7G038700 Aqcoe3G372400 Aqcoe0153s0004 Aqcoe6G064900
Aqcoe3G027800 Aqcoe6G165700 Aqcoe2G421400 Aqcoe1G410800 Aqcoe1G072600 Aqcoe3G203500 Aqcoe1G416600 Aqcoe2G290500 Aqcoe7G390500 Aqcoe7G386500 Aqcoe2G313500 Aqcoe1G196200 Aqcoe4G249600 Aqcoe5G203200 Aqcoe4G286100 Aqcoe7G025300 Aqcoe5G182900 Aqcoe7G131400 Aqcoe2G438700 Aqcoe7G306100 Aqcoe6G277100 Aqcoe1G384000 Aqcoe1G008000 Aqcoe1G171200 Aqcoe3G232400
Aqcoe1G227700 Aqcoe4G198800 Aqcoe1G428400 Aqcoe3G233600 Aqcoe6G207900 Aqcoe5G251300 Aqcoe4G077900 Aqcoe7G121500 Aqcoe5G088900 Aqcoe3G396800 Aqcoe7G089200 Aqcoe2G317800 Aqcoe5G057800 Aqcoe6G140800 Aqcoe5G054000 Aqcoe7G130600 Aqcoe2G145700 Aqcoe1G155300 Aqcoe3G405100 Aqcoe7G098700 Aqcoe5G294000 Aqcoe5G050300 Aqcoe4G150300 Aqcoe7G302100 Aqcoe6G131000
Aqcoe1G300500 Aqcoe2G260400 Aqcoe7G004700 Aqcoe7G368400 Aqcoe1G400500 Aqcoe3G134200 Aqcoe1G239600 Aqcoe5G219200 Aqcoe4G091900 Aqcoe2G051200 Aqcoe1G054400 Aqcoe2G077800 Aqcoe6G057400 Aqcoe5G348600 Aqcoe2G406100 Aqcoe5G123300 Aqcoe2G095200 Aqcoe5G053800 Aqcoe3G322000 Aqcoe1G394200 Aqcoe5G250400 Aqcoe0017s0003 Aqcoe2G438400 Aqcoe3G165900 Aqcoe4G292100
Aqcoe1G424700 Aqcoe1G473600 Aqcoe2G102100 Aqcoe5G128000 Aqcoe2G172600 Aqcoe5G443700 Aqcoe1G034200 Aqcoe2G341900 Aqcoe4G062400 Aqcoe7G090300 Aqcoe7G292200 Aqcoe2G140000 Aqcoe3G191000 Aqcoe1G340700 Aqcoe5G302700 Aqcoe3G052700 Aqcoe6G299200 Aqcoe1G444700 Aqcoe4G090000 Aqcoe4G250900 Aqcoe4G135900 Aqcoe6G322000 Aqcoe5G258500 Aqcoe7G042300 Aqcoe1G287400
Aqcoe5G214100 Aqcoe3G236100 Aqcoe5G309000 Aqcoe7G045900 Aqcoe2G210800 Aqcoe6G288000 Aqcoe2G137400 Aqcoe5G193800 Aqcoe4G239100 Aqcoe5G244100 Aqcoe1G449900 Aqcoe4G071900 Aqcoe1G105100 Aqcoe1G382600 Aqcoe5G271700 Aqcoe5G423900 Aqcoe6G124500 Aqcoe7G206700 Aqcoe7G410800 Aqcoe1G139400 Aqcoe4G098700 Aqcoe7G257000 Aqcoe1G080600 Aqcoe1G078100 Aqcoe2G197200
Aqcoe2G091500 Aqcoe1G225000 Aqcoe3G045000 Aqcoe7G427000 Aqcoe6G301800 Aqcoe3G172300 Aqcoe2G073400 Aqcoe7G351000 Aqcoe4G116200 Aqcoe4G103600 Aqcoe7G021400 Aqcoe1G187600 Aqcoe3G323300 Aqcoe5G420300 Aqcoe4G015500 Aqcoe1G462500 Aqcoe7G023500 Aqcoe3G092900 Aqcoe1G310000 Aqcoe1G025400 Aqcoe1G083400 Aqcoe2G086000 Aqcoe2G042300 Aqcoe2G183300 Aqcoe6G257500
Aqcoe7G394400 Aqcoe7G311800 Aqcoe1G364300 Aqcoe3G212000 Aqcoe7G195200 Aqcoe3G149800 Aqcoe5G424700 Aqcoe4G260300 Aqcoe7G412600 Aqcoe7G248100 Aqcoe1G067800 Aqcoe4G132900 Aqcoe2G245300 Aqcoe6G182400 Aqcoe5G017300 Aqcoe1G376800 Aqcoe1G220700 Aqcoe1G266300 Aqcoe4G010200 Aqcoe7G440700 Aqcoe2G195800 Aqcoe4G112100 Aqcoe6G150000 Aqcoe4G314400 Aqcoe6G234100
Aqcoe2G364400 Aqcoe7G249000 Aqcoe1G305200 Aqcoe7G196300 Aqcoe2G083000 Aqcoe5G111100 Aqcoe5G204000 Aqcoe3G398100 Aqcoe3G090800 Aqcoe7G117400 Aqcoe7G300900 Aqcoe2G364100 Aqcoe3G053200 Aqcoe3G219100 Aqcoe1G451200 Aqcoe3G270100 Aqcoe4G197100 Aqcoe1G031600 Aqcoe6G193200 Aqcoe3G228200 Aqcoe5G105700 Aqcoe7G428500 Aqcoe7G438300 Aqcoe3G431600 Aqcoe3G279900
Aqcoe3G109200 Aqcoe5G001900 Aqcoe2G348000 Aqcoe5G448700 Aqcoe3G400800 Aqcoe5G048600 Aqcoe6G209700 Aqcoe3G094000 Aqcoe2G054000 Aqcoe1G294300 Aqcoe5G160500 Aqcoe7G162400 Aqcoe2G152200 Aqcoe2G411100 Aqcoe3G073700 Aqcoe6G024500 Aqcoe2G071800 Aqcoe1G131100 Aqcoe3G318200 Aqcoe3G314100 Aqcoe4G031400 Aqcoe6G006800 Aqcoe6G176700 Aqcoe5G000600 Aqcoe5G340300
Aqcoe5G052800 Aqcoe2G321800 Aqcoe5G436900 Aqcoe3G392400 Aqcoe1G295800 Aqcoe5G252700 Aqcoe7G140700 Aqcoe3G266600 Aqcoe2G175100 Aqcoe1G110200 Aqcoe1G385700 Aqcoe6G327500 Aqcoe7G239800 Aqcoe1G034100 Aqcoe7G100600 Aqcoe6G128800 Aqcoe2G331300 Aqcoe7G136500 Aqcoe3G373200 Aqcoe5G207700 Aqcoe4G114000 Aqcoe3G428600 Aqcoe7G027000 Aqcoe4G128700 Aqcoe5G369300
Aqcoe1G411700 Aqcoe3G443800 Aqcoe1G068400 Aqcoe7G356000 Aqcoe5G033300 Aqcoe1G028500 Aqcoe4G020500 Aqcoe2G184800 Aqcoe5G332000 Aqcoe4G251600 Aqcoe2G326600 Aqcoe7G252400 Aqcoe6G137200 Aqcoe6G217600 Aqcoe2G387700 Aqcoe5G477300 Aqcoe3G014200 Aqcoe6G090900 Aqcoe5G329300 Aqcoe5G040100 Aqcoe3G060800 Aqcoe6G083400 Aqcoe3G157900 Aqcoe1G074200 Aqcoe1G043800
Aqcoe0023s0002 Aqcoe4G167100 Aqcoe7G416400 Aqcoe1G396800 Aqcoe1G110000 Aqcoe0041s0004 Aqcoe4G176400 Aqcoe1G092500 Aqcoe5G079500 Aqcoe7G410700 Aqcoe5G364000 Aqcoe1G006300 Aqcoe6G207300 Aqcoe1G024100 Aqcoe1G250600 Aqcoe7G182400 Aqcoe3G405900 Aqcoe1G015400 Aqcoe1G115000 Aqcoe1G332800 Aqcoe1G122200 Aqcoe2G157800 Aqcoe2G080700 Aqcoe1G132000 Aqcoe4G182500
Aqcoe2G296400 Aqcoe7G032500 Aqcoe5G241700 Aqcoe3G365700 Aqcoe6G108800 Aqcoe5G385200 Aqcoe1G310800 Aqcoe1G061800 Aqcoe5G110300 Aqcoe1G301300 Aqcoe2G403100 Aqcoe6G273300 Aqcoe1G163500 Aqcoe3G358600 Aqcoe3G234400 Aqcoe7G162200 Aqcoe7G268000 Aqcoe1G240000 Aqcoe5G266100 Aqcoe5G294700 Aqcoe7G077200 Aqcoe6G320600 Aqcoe1G063800 Aqcoe2G101600 Aqcoe7G195800
Aqcoe3G381800 Aqcoe7G089900 Aqcoe1G417500 Aqcoe2G167200 Aqcoe6G081200 Aqcoe5G212300 Aqcoe3G254000 Aqcoe3G131000 Aqcoe6G175100 Aqcoe3G035600 Aqcoe7G198900 Aqcoe3G057200 Aqcoe1G226900 Aqcoe2G085000 Aqcoe7G048500 Aqcoe3G355500 Aqcoe5G255700 Aqcoe0011s0001 Aqcoe6G211600 Aqcoe6G087200 Aqcoe6G185900 Aqcoe1G429000 Aqcoe2G027300 Aqcoe2G228100 Aqcoe1G112000
Aqcoe7G171400 Aqcoe2G096000 Aqcoe3G215600 Aqcoe5G354700 Aqcoe1G000600 Aqcoe6G248700 Aqcoe3G386700 Aqcoe1G031900 Aqcoe1G126700 Aqcoe6G328200 Aqcoe5G248800 Aqcoe3G362700 Aqcoe1G151500 Aqcoe3G161400 Aqcoe3G382300 Aqcoe3G288400 Aqcoe1G473100 Aqcoe7G425900 Aqcoe6G183300 Aqcoe4G015900 Aqcoe5G284600 Aqcoe7G385800 Aqcoe6G159100 Aqcoe3G394300 Aqcoe6G290100
Aqcoe1G109900 Aqcoe5G016800 Aqcoe1G258300 Aqcoe6G302900 Aqcoe3G045100 Aqcoe4G081700 Aqcoe1G297100 Aqcoe6G302800 Aqcoe7G366200 Aqcoe3G230400 Aqcoe1G062000 Aqcoe3G352700 Aqcoe1G275700 Aqcoe3G106700 Aqcoe1G489400 Aqcoe2G305500 Aqcoe4G077000 Aqcoe4G063300 Aqcoe1070s0001 Aqcoe5G458500 Aqcoe6G138500 Aqcoe1G481200 Aqcoe5G282600 Aqcoe3G106500 Aqcoe4G156500
Aqcoe5G460800 Aqcoe2G207700 Aqcoe6G170200 Aqcoe1G318800 Aqcoe1G191500 Aqcoe6G024600 Aqcoe6G300800 Aqcoe5G057900 Aqcoe2G289900 Aqcoe1G157000 Aqcoe1G225300 Aqcoe5G150800 Aqcoe6G094500 Aqcoe1G381700 Aqcoe6G223400 Aqcoe3G216600 Aqcoe1G042500 Aqcoe5G111400 Aqcoe7G029100 Aqcoe1G436800 Aqcoe2G079900 Aqcoe1G426200 Aqcoe3G439300 Aqcoe6G183000 Aqcoe1G150400
Aqcoe3G217500 Aqcoe5G396000 Aqcoe4G237700 Aqcoe7G181900 Aqcoe2G339800 Aqcoe4G029900 Aqcoe5G437400 Aqcoe2G267200 Aqcoe4G168700 Aqcoe5G067200 Aqcoe7G139400 Aqcoe3G090600 Aqcoe4G242000 Aqcoe3G239500 Aqcoe2G365800 Aqcoe1G257300 Aqcoe2G221600 Aqcoe4G134800 Aqcoe1G325400 Aqcoe4G136100 Aqcoe4G086900 Aqcoe2G041500 Aqcoe3G417000 Aqcoe3G055100 Aqcoe7G184800
Aqcoe1G310700 Aqcoe3G404300 Aqcoe3G187000 Aqcoe2G327800 Aqcoe5G319400 Aqcoe4G281800 Aqcoe5G151500 Aqcoe7G255500 Aqcoe4G288600 Aqcoe5G417200 Aqcoe3G355000 Aqcoe3G416100 Aqcoe7G172500 Aqcoe7G223000 Aqcoe2G098800 Aqcoe3G026800 Aqcoe4G072900 Aqcoe4G031600 Aqcoe2G195900 Aqcoe5G280500 Aqcoe5G410300 Aqcoe7G014700 Aqcoe5G418500 Aqcoe3G433100 Aqcoe4G150400
Aqcoe3G204800 Aqcoe6G101700 Aqcoe6G027000 Aqcoe2G259600 Aqcoe2G364200 Aqcoe3G234000 Aqcoe5G415700 Aqcoe3G104800 Aqcoe7G044900 Aqcoe2G267800 Aqcoe3G262900 Aqcoe2G002600 Aqcoe7G056000 Aqcoe1G139200 Aqcoe3G093600 Aqcoe4G002100 Aqcoe6G310100 Aqcoe1G198200 Aqcoe7G090800 Aqcoe4G125100 Aqcoe5G315500 Aqcoe2G412900 Aqcoe1G184500 Aqcoe3G160400 Aqcoe1G050900
Aqcoe4G200300 Aqcoe3G011800 Aqcoe3G206800 Aqcoe2G031200 Aqcoe6G232600 Aqcoe4G035900 Aqcoe2G137500 Aqcoe6G042500 Aqcoe7G092000 Aqcoe5G346400 Aqcoe1G188400 Aqcoe2G188100 Aqcoe2G065700 Aqcoe2G393400 Aqcoe1G470100 Aqcoe1G307200 Aqcoe6G122300 Aqcoe7G207600 Aqcoe7G214100 Aqcoe4G265500 Aqcoe4G163100 Aqcoe6G296600 Aqcoe7G121100 Aqcoe7G201100 Aqcoe1G094300
Aqcoe7G296100 Aqcoe5G289200 Aqcoe5G356400 Aqcoe1G125900 Aqcoe1G479600 Aqcoe6G328300 Aqcoe4G219000 Aqcoe5G005300 Aqcoe2G232200 Aqcoe5G051000 Aqcoe7G154000 Aqcoe5G392600 Aqcoe6G268900 Aqcoe3G011600 Aqcoe4G031000 Aqcoe3G234900 Aqcoe7G171600 Aqcoe1G268300 Aqcoe2G433300 Aqcoe1G236900 Aqcoe1205s0001 Aqcoe4G240800 Aqcoe4G030700 Aqcoe1G447600 Aqcoe1G127800
Aqcoe3G303700 Aqcoe5G158500 Aqcoe7G131300 Aqcoe2G315500 Aqcoe7G213700 Aqcoe1G317000 Aqcoe6G134300 Aqcoe4G213200 Aqcoe1G397500 Aqcoe1G338800 Aqcoe5G234500 Aqcoe5G040900 Aqcoe2G185200 Aqcoe4G218100 Aqcoe3G261100 Aqcoe6G099100 Aqcoe6G293800 Aqcoe7G303500 Aqcoe6G121900 Aqcoe2G199800 Aqcoe7G283200 Aqcoe1G108000 Aqcoe4G149100 Aqcoe2G189800 Aqcoe6G102100
Aqcoe1G218400 Aqcoe4G194000 Aqcoe3G308500 Aqcoe5G155200 Aqcoe3G005300 Aqcoe1G500500 Aqcoe3G402500 Aqcoe6G234400 Aqcoe2G343100 Aqcoe4G064800 Aqcoe4G280000 Aqcoe2G314000 Aqcoe1G172500 Aqcoe6G275900 Aqcoe2G019100 Aqcoe7G397600 Aqcoe5G102000 Aqcoe7G353400 Aqcoe3G054200 Aqcoe6G087000 Aqcoe3G346600 Aqcoe7G374900 Aqcoe4G240900 Aqcoe7G435000 Aqcoe5G001500
Aqcoe5G073500 Aqcoe6G257800 Aqcoe7G199200 Aqcoe7G419100 Aqcoe1G344400 Aqcoe2G292500 Aqcoe2G400000 Aqcoe3G263800 Aqcoe7G000300 Aqcoe4G093700 Aqcoe5G346300 Aqcoe5G025100 Aqcoe2G421800 Aqcoe4G059200 Aqcoe2G318500 Aqcoe3G305500 Aqcoe1G253100 Aqcoe5G233700 Aqcoe4G096000 Aqcoe5G126800 Aqcoe1G163900 Aqcoe3G288600 Aqcoe4G301700 Aqcoe5G028600 Aqcoe1G260700
Aqcoe2G161900 Aqcoe5G448600 Aqcoe4G267600 Aqcoe1G436000 Aqcoe5G064900 Aqcoe6G139500 Aqcoe3G351100 Aqcoe0017s0013 Aqcoe7G272400 Aqcoe5G090400 Aqcoe6G262400 Aqcoe3G179700 Aqcoe3G073600 Aqcoe1G070600 Aqcoe1G083600 Aqcoe1G174000 Aqcoe4G019700 Aqcoe3G413900 Aqcoe4G175800 Aqcoe4G142500 Aqcoe2G256200 Aqcoe2G058400 Aqcoe2G356000 Aqcoe5G009300 Aqcoe7G000100
Aqcoe1G075300 Aqcoe7G091200 Aqcoe4G297900 Aqcoe7G208400 Aqcoe7G442500 Aqcoe1G207000 Aqcoe6G242500 Aqcoe6G137000 Aqcoe1G198500 Aqcoe7G256700 Aqcoe4G225900 Aqcoe1G251400 Aqcoe6G077500 Aqcoe7G133600 Aqcoe5G184600 Aqcoe6G105600 Aqcoe3G288700 Aqcoe4G016000 Aqcoe7G230000 Aqcoe6G005600 Aqcoe7G341800 Aqcoe5G370000 Aqcoe3G146600 Aqcoe7G183000 Aqcoe5G354600
Aqcoe7G192800 Aqcoe7G067400 Aqcoe6G135800 Aqcoe2G406200 Aqcoe6G317000 Aqcoe2G290100 Aqcoe7G315200 Aqcoe6G166600 Aqcoe5G105400 Aqcoe7G267200 Aqcoe2G184700 Aqcoe7G106700 Aqcoe5G190500 Aqcoe3G186400 Aqcoe2G081300 Aqcoe1G379900 Aqcoe7G156700 Aqcoe3G418200 Aqcoe5G410200 Aqcoe5G106700 Aqcoe6G091800 Aqcoe2G076700 Aqcoe5G390300 Aqcoe2G431000 Aqcoe3G094400
Aqcoe4G144500 Aqcoe6G222500 Aqcoe2G268800 Aqcoe7G271000 Aqcoe4G241300 Aqcoe2G100000 Aqcoe2G102000 Aqcoe6G296700 Aqcoe1G206100 Aqcoe1G250800 Aqcoe3G410900 Aqcoe5G284200 Aqcoe7G226400 Aqcoe1G476700 Aqcoe6G173400 Aqcoe2G246900 Aqcoe4G272400 Aqcoe3G427700 Aqcoe3G443700 Aqcoe5G308400 Aqcoe2G347900 Aqcoe1G296400 Aqcoe4G309900 Aqcoe7G290700 Aqcoe1G051300
Aqcoe5G006600 Aqcoe6G149400 Aqcoe3G055900 Aqcoe6G207700 Aqcoe6G043100 Aqcoe7G056400 Aqcoe2G414200 Aqcoe5G083300 Aqcoe5G098900 Aqcoe7G060400 Aqcoe4G129900 Aqcoe1G233000 Aqcoe1G410200 Aqcoe5G309200 Aqcoe1G473000 Aqcoe3G044100 Aqcoe1G019600 Aqcoe4G205600 Aqcoe4G128100 Aqcoe6G310600 Aqcoe1G011000 Aqcoe1G364100 Aqcoe7G165700 Aqcoe1G134300 Aqcoe3G008400
Aqcoe5G152400 Aqcoe3G201900 Aqcoe6G159200 Aqcoe7G242900 Aqcoe7G302000 Aqcoe4G004700 Aqcoe5G436600 Aqcoe2G085600 Aqcoe5G074000 Aqcoe5G400600 Aqcoe5G304700 Aqcoe7G036100 Aqcoe2G353100 Aqcoe7G339200 Aqcoe7G327700 Aqcoe7G261700 Aqcoe3G081700 Aqcoe4G059400 Aqcoe2G243300 Aqcoe6G155400 Aqcoe7G256300 Aqcoe7G074200 Aqcoe3G280000 Aqcoe3G322200 Aqcoe5G408600
Aqcoe3G414100 Aqcoe3G185000 Aqcoe2G326700 Aqcoe5G053900 Aqcoe1G051500 Aqcoe3G402600 Aqcoe1G297200 Aqcoe6G221000 Aqcoe2G428800 Aqcoe4G252000 Aqcoe5G041000 Aqcoe3G314200 Aqcoe1G414100 Aqcoe6G124700 Aqcoe1G472500 Aqcoe5G019100 Aqcoe5G208000 Aqcoe6G165600 Aqcoe2G055900 Aqcoe6G307100 Aqcoe1G097600 Aqcoe5G075500 Aqcoe5G222100 Aqcoe6G047400 Aqcoe5G263200
Aqcoe4G225200 Aqcoe3G321000 Aqcoe3G098300 Aqcoe1G260100 Aqcoe3G092700 Aqcoe7G396500 Aqcoe1G249100 Aqcoe3G026100 Aqcoe6G142800 Aqcoe6G017400 Aqcoe7G193600 Aqcoe4G091600 Aqcoe5G265100 Aqcoe7G066500 Aqcoe1G322600 Aqcoe3G018100 Aqcoe1G400200 Aqcoe5G287300 Aqcoe2G266500 Aqcoe5G476800 Aqcoe7G314400 Aqcoe1G383400 Aqcoe2G036600 Aqcoe1G474000 Aqcoe7G273600
Aqcoe6G076200 Aqcoe5G096600 Aqcoe1G438700 Aqcoe7G258900 Aqcoe1G323200 Aqcoe1G112700 Aqcoe1G369800 Aqcoe5G002000 Aqcoe4G030000 Aqcoe5G478300 Aqcoe2G251500 Aqcoe7G182600 Aqcoe1G177100 Aqcoe1G173300 Aqcoe3G179300 Aqcoe6G234000 Aqcoe1G335600 Aqcoe5G219100 Aqcoe4G211000 Aqcoe7G018300 Aqcoe6G008300 Aqcoe4G046500 Aqcoe5G428900 Aqcoe5G057400 Aqcoe7G290600
Aqcoe1G311000 Aqcoe2G389800 Aqcoe5G102700 Aqcoe1G020100 Aqcoe7G049500 Aqcoe3G434100 Aqcoe5G101900 Aqcoe5G462800 Aqcoe6G108100 Aqcoe6G017700 Aqcoe3G409200 Aqcoe5G304500 Aqcoe1G112200 Aqcoe7G412500 Aqcoe1G167900 Aqcoe2G180400 Aqcoe7G419400 Aqcoe7G165300 Aqcoe7G415700 Aqcoe4G228100 Aqcoe6G251400 Aqcoe6G128000 Aqcoe3G299500 Aqcoe4G163200 Aqcoe3G358800
Aqcoe3G077700 Aqcoe3G130400 Aqcoe6G202100 Aqcoe2G381500 Aqcoe7G359300 Aqcoe6G227100 Aqcoe2G092500 Aqcoe1G113900 Aqcoe3G176700 Aqcoe2G334000 Aqcoe5G443600 Aqcoe5G293300 Aqcoe2G058500 Aqcoe7G383400 Aqcoe3G426300 Aqcoe3G365000 Aqcoe5G026400 Aqcoe3G299600
